Osmoregulated periplasmic glucan (OPG) biosynthesis in Candidatus Pantoea deserta

Class: Glycan metabolism. Proteins placed by automatic annotation (unreviewed entries).

Other members. Genes: mdoG (BBB56_18780, A0A3N4NJA7), mdoC (BBB56_18775, A0A3N4NLJ2), mdoH (BBB56_18785, A0A3N4NTN7), BBB56_12460 (A0A3N4NZX0)
